Bile acid biosynthesis in Certhia brachydactyla

Class: Lipid metabolism. Proteins placed by automatic annotation (unreviewed entries).

Other members. Genes: Cyp7a1 (CERBRA_R10220, A0A7L1WJ23)
